Six3
Organism: Mus musculus (translated from human by orthology)
Evidence: text mining, prediction, high-throughput screens or automatic expansion of pathway diagrams; not curated as such by hand
Identifier: Q62233
Protein name: Homeobox protein SIX3

Text-mined or predicted regulation:
Six3 (Homeobox protein SIX3) induces transcription of Six3 [ExTRI; PMID 11554737, 23977152]
Transcription factors without a cited paper, each regulates transcription of Six3: Cebpa, Ctcf, E2f1, Egr1, Esr1, Hnf4a, Prdm14, Stat1, Tal1, Tfap2c [PAZAR, DoRothEA confidence D]; Ctbp2, Suz12, Tcf12 [ENCODE-proximal]